# Carbon fixation pathways in prokaryotes - Shinella sp. HZN7
KEGG pathway shz00720
Organism: Shinella sp. HZN7 (Prokaryotes > Bacteria > Alphaproteobacteria > Shinella)
The steps and any description are KEGG's general ones. This genome's genes are matched to them by orthology.
Class: Metabolism > Energy metabolism

Carbon fixation is an important pathway for autotrophs living in various environments. Plants and cyanobacteria fix CO2 as organic compounds using solar energy mainly by the reductive pentose phosphate cycle (also called Calvin cycle, Calvin-Benson cycle, or Calvin-Benson-Bassham cycle). There are, at least, five additional carbon fixation pathways known to exist in autotrophic bacteria and archaea, which differ in reducing compounds, energy source, and oxygen sensitivity of enzymes. (i) The reductive citric acid cycle (Arnon-Buchanan cycle) is found in microaerophiles and anaerobes, such as green sulfur bacteria. In one complete turn of this cycle, four molecules of CO2 are fixed by the enzymes that are sensitive to oxygen, resulting in the production of one molecule of oxaloacetate, which is itself an intermediate of the cycle. (ii) The reductive acetyl-CoA pathway (Wood-Ljungdahl pathway) is found in strictly anaerobic bacteria and archaea (Proteobacteria, Planctomycetes, Spirochaetes, and Euryarchaeota), some of which are methane-forming. A bifunctional enzyme, carbon monoxide dehydrogenase/acetyl-CoA synthase, catalyzes the reactions from CO2 to CO and from CO2 to a methyl group, and then to generate acetyl-CoA. (iii) The 3-hydroxypropionate bicycle is found in some green non-sulphur bacteria of the family Chloroflexaceae. In one complete turn of this bicycle, three molecules of bicarbonate are converted into one molecule of pyruvate. In addition, this bicycle provides the secondary benefit of useful intermediates for biosynthesis: acetyl-CoA, glyoxylate, and succinyl-CoA. (iv) The hydroxypropionate-hydroxybutyrate cycle is found in aerobic Crenarchaeota, Acidianus, Metallosphaera, and Sulfolobales. Some of the intermediates and the carboxylation reactions are the same as in the 3-hydroxypropionate bicycle. One complete turn of this cycle generates two molecules of acetyl-CoA, one of which is reutilized in the the cycle and the other is removed for cell material biosynthesis. (v) The dicarboxylate-hydroxybutyrate cycle was named after its intermediates: succinate (a kind of dicarboxylate) and hydroxybutyrate. This cycle has been found only in Ignicoccus hospitals, a strictly anaerobic hyperthermophilic archaea. Recent genome study suggests that this cycle may exist in Desulfurococcales (to which Ignicoccus belongs) and Thermoproteales (a taxon close to the origin of archaea). The first half of the cycle, from acetyl-CoA to succinate-CoA, corresponds to the reductive citric acid cycle and the latter half of the cycle, from succinate-CoA to two molecules of acetyl-CoA, corresponds to the hydroxypropionate-hydroxybutyrate cycle.

## Phosphate acetyltransferase-acetate kinase pathway, acetyl-CoA => acetate (module M00579, complete in this genome)
1. Acetyl-CoA <=> Acetyl phosphate. Acetyl-CoA + Orthophosphate <=> CoA + Acetyl phosphate (R00230, EC 2.3.1.8). Catalysed by phosphate acetyltransferase: shn_17170, shn_22900, shn_22095, shn_20495.
2. Acetyl phosphate <=> Acetate. ATP + Acetate <=> ADP + Acetyl phosphate (R00315, EC 2.7.2.1). Catalysed by acetate kinase: shn_30020, shn_22090, shn_20500.

## Reductive citrate cycle (Arnon-Buchanan cycle) (module M00173, partly present)
1. Acetyl-CoA => Pyruvate. Reaction R01196 or R10866. No gene is listed for this step.
2. Pyruvate => Phosphoenolpyruvate. ATP + Pyruvate + Orthophosphate <=> AMP + Phosphoenolpyruvate + Diphosphate (R00206, EC 2.7.9.1). Catalysed by pyruvate, orthophosphate dikinase: shn_04410.
3. Phosphoenolpyruvate => Oxaloacetate. Reaction R00345. No gene is listed for this step.
  Alternative to steps 2-3: Pyruvate => Oxaloacetate. ATP + Pyruvate + HCO3- <=> ADP + Orthophosphate + Oxaloacetate (R00344, EC 6.4.1.1). Catalysed by pyruvate carboxylase: shn_19515.
4. Oxaloacetate => (S)-Malate. (S)-Malate + NAD+ <=> Oxaloacetate + NADH + H+ (R00342, EC 1.1.1.37). Catalysed by malate dehydrogenase: shn_18640.
5. (S)-Malate <=> Fumarate. (S)-Malate <=> Fumarate + H2O (R01082, EC 4.2.1.2). Catalysed by fumarate hydratase, class II: shn_10000.
6. Fumarate <=> Succinate. Quinone + Succinate <=> Hydroquinone + Fumarate (R02164, EC 1.3.5.1). Catalysed by succinate dehydrogenase flavoprotein subunit: shn_18660; succinate dehydrogenase iron-sulfur subunit: shn_18655; succinate dehydrogenase cytochrome b subunit: shn_18670; succinate dehydrogenase membrane anchor subunit: shn_18665.
7. Succinate => Succinyl-CoA. ATP + Succinate + CoA <=> ADP + Orthophosphate + Succinyl-CoA (R00405, EC 6.2.1.5). Catalysed by succinyl-CoA synthetase alpha subunit: shn_18630; succinyl-CoA synthetase beta subunit: shn_18635.
8. Succinyl-CoA => 2-Oxoglutarate. Reaction R01197. No gene is listed for this step.
9. 2-Oxoglutarate => Isocitrate. Isocitrate + NADP+ <=> 2-Oxoglutarate + CO2 + NADPH + H+ (R00267, EC 1.1.1.42). Catalysed by isocitrate dehydrogenase: shn_29700, shn_08585.
10. Isocitrate => cis-Aconitate. Isocitrate <=> cis-Aconitate + H2O (R01900, EC 4.2.1.3). Catalysed by aconitate hydratase: shn_28395, shn_19495.
11. cis-Aconitate => Citrate. Citrate <=> cis-Aconitate + H2O (R01325, EC 4.2.1.3). Catalysed by aconitate hydratase: shn_28395, shn_19495.
12. Citrate => (3S)-Citryl-CoA. Reaction R01322. No gene is listed for this step.
13. (3S)-Citryl-CoA => Oxaloacetate + Acetyl-CoA. Reaction R00354. No gene is listed for this step.

## Further reactions
  Acetyl-CoA => Malonyl-CoA. ATP + Acetyl-CoA + HCO3- <=> ADP + Orthophosphate + Malonyl-CoA (R00742, EC 6.4.1.2). Catalysed by acetyl-CoA carboxylase, biotin carboxylase subunit: shn_27780, shn_02540, shn_07305; acetyl-CoA carboxylase carboxyl transferase subunit alpha: shn_17615; acetyl-CoA carboxylase carboxyl transferase subunit beta: shn_20090; acetyl-CoA carboxylase biotin carboxyl carrier protein: shn_02535, shn_07310, shn_02545, shn_27775.
  (S)-Methylmalonyl-CoA => (R)-Methylmalonyl-CoA. (R)-Methylmalonyl-CoA <=> (S)-Methylmalonyl-CoA (R02765, EC 5.1.99.1). Catalysed by methylmalonyl-CoA/ethylmalonyl-CoA epimerase: shn_26780.
  (R)-Methylmalonyl-CoA <=> Succinyl-CoA (R00833, EC 5.4.99.2). Catalysed by methylmalonyl-CoA mutase: shn_26785.
  3-Methylfumaryl-CoA => (3S)-Citramalyl-CoA. 3-Methylfumaryl-CoA + H2O <=> (3S)-Citramalyl-CoA (R09282, EC 4.2.1.153). Catalysed by 3-methylfumaryl-CoA hydratase: shn_33390.
  Acetoacetyl-CoA => Acetyl-CoA. 2 Acetyl-CoA <=> CoA + Acetoacetyl-CoA (R00238, EC 2.3.1.9). Catalysed by acetyl-CoA C-acetyltransferase: shn_19355, shn_32710, shn_00695, shn_04140, shn_20360.
  Formate + Tetrahydrofolate => 10-Formyltetrahydrofolate. Tetrahydrofolate + Formate + ATP <=> ADP + Orthophosphate + 10-Formyltetrahydrofolate (R00943, EC 6.3.4.3). Catalysed by formate--tetrahydrofolate ligase: shn_13180.
  10-Formyltetrahydrofolate => 5,10-Methenyltetrahydrofolate. 5,10-Methenyltetrahydrofolate + H2O <=> 10-Formyltetrahydrofolate + H+ (R01655, EC 3.5.4.9). Catalysed by methylenetetrahydrofolate dehydrogenase (NADP+) / methenyltetrahydrofolate cyclohydrolase: shn_26065, shn_01775.
  5,10-Methenyltetrahydrofolate => 5,10-Methylenetetrahydrofolate. 5,10-Methylenetetrahydrofolate + NADP+ <=> 5,10-Methenyltetrahydrofolate + NADPH (R01220, EC 1.5.1.5). Catalysed by methylenetetrahydrofolate dehydrogenase (NADP+) / methenyltetrahydrofolate cyclohydrolase: shn_26065, shn_01775.
  5,10-Methylenetetrahydrofolate => 5-Methyltetrahydrofolate. 5-Methyltetrahydrofolate + NAD+ <=> 5,10-Methylenetetrahydrofolate + NADH + H+ (R07168, EC 1.5.1.54). Catalysed by methylenetetrahydrofolate reductase (NADH): shn_11875, shn_10600.
  Acetate => Acetyl-CoA. ATP + Acetate + CoA <=> AMP + Diphosphate + Acetyl-CoA (R00235, EC 6.2.1.1). Catalysed by acetyl-CoA synthetase: shn_18415, shn_19870.

## Modules complete in this genome
  Phosphate acetyltransferase-acetate kinase pathway, acetyl-CoA => acetate (M00579)
